KBase model GCF_000013725.1: Vitamin B6 metabolism
Organism: Methanococcoides burtonii DSM 6242
4 reactions and 4 genes.
The model file names no subsystems; reactions are grouped by the subsystem or pathway that their identifiers have in BiGG, VMH, KEGG or MetaCyc, so a group may be only a fragment of its pathway.

1. Pyridoxamine-5'-phosphate:oxygen oxidoreductase (deaminating), EC 1.4.3.5
   H2O + O2 + Pyridoxamine phosphate -> NH3 + Pyridoxal phosphate + H2O2  (cytosol)
   Genes: MBUR_RS08730

2. O-Phospho-4-hydroxy-L-threonine phospho-lyase (adding water), EC 4.2.3.1
   H2O + 4-(Phosphonooxy)-threonine -> Phosphate + 4-Hydroxy-L-threonine  (cytosol)
   Genes: thrC [MBUR_RS02325]

3. Pyridoxal 5-phosphate synthase
   L-Glutamine + Glyceraldehyde3-phosphate + D-Ribulose5-phosphate -> 3 H2O + Phosphate + Pyridoxal phosphate + L-Glutamate + H+  (cytosol)
   Genes: pdxT [MBUR_RS02150] or pdxS [MBUR_RS02145]

4. Pyridoxine 5-phosphate:oxygen oxidoreductase (deaminating), EC 1.4.3.5
   O2 + Pyridoxine phosphate -> Pyridoxal phosphate + H2O2  (cytosol)
   Genes: MBUR_RS08730